Peptidoglycan recycling in Paenibacillus oryzisoli

Class: Cell wall biogenesis. Proteins placed by automatic annotation (unreviewed entries).

Member: anhydro-N-acetylmuramic acid kinase (EC 2.7.1.170). Genes: anmK (A8708_19305, A0A198AGR0)
  1,6-anhydro-N-acetyl-beta-muramate + ATP + H2O = N-acetyl-D-muramate 6-phosphate + ADP + H(+) [RHEA:24952]
